Polypeptide chain elongation in Corynebacterium tapiri

Class: Protein biosynthesis. Proteins placed by automatic annotation (unreviewed entries).

Other members. Genes: efp (FHE74_05425, A0A5C4U583)
